S-adenosyl-L-methionine biosynthesis in Neisseria wadsworthii 9715

Class: Amino-acid biosynthesis. Proteins placed by automatic annotation (unreviewed entries).

Sub-pathway: S-adenosyl-L-methionine from L-methionine
Step 1 of 1: methionine adenosyltransferase (EC 2.5.1.6). Genes: metK (HMPREF9370_2344, G4CTD4)
  L-methionine + ATP + H2O = S-adenosyl-L-methionine + phosphate + diphosphate [RHEA:21080]
